Organism: Nostoc edaphicum CCNP1411. Proteins placed by automatic annotation (unreviewed entries).

Sub-pathway: isopentenyl diphosphate from 1-deoxy-D-xylulose 5-phosphate
Step 1 of 6: 1-deoxy-D-xylulose-5-phosphate reductoisomerase (EC 1.1.1.267). Genes: dxr (HUN01_18070, A0A7D7LBP7)
  2-C-methyl-D-erythritol 4-phosphate + NADP(+) = 1-deoxy-D-xylulose 5-phosphate + NADPH + H(+) [RHEA:13717]
Step 2 of 6: 2-C-methyl-D-erythritol 4-phosphate cytidylyltransferase (EC 2.7.7.60). Genes: ispD (HUN01_27360, A0A7D7R7S5)
  2-C-methyl-D-erythritol 4-phosphate + CTP + H(+) = 4-CDP-2-C-methyl-D-erythritol + diphosphate [RHEA:13429]
Step 3 of 6: 4-(cytidine 5'-diphospho)-2-C-methyl-D-erythritol kinase (EC 2.7.1.148). Genes: ispE (HUN01_08330, A0A7D7R1K6)
  4-CDP-2-C-methyl-D-erythritol + ATP = 4-CDP-2-C-methyl-D-erythritol 2-phosphate + ADP + H(+) [RHEA:18437]
Step 4 of 6: 2-C-methyl-D-erythritol 2,4-cyclodiphosphate synthase (EC 4.6.1.12). Genes: ispF (HUN01_20720, A0A7D7LGC2)
  4-CDP-2-C-methyl-D-erythritol 2-phosphate = 2-C-methyl-D-erythritol 2,4-cyclic diphosphate + CMP [RHEA:23864]
Step 5 of 6: (E)-4-hydroxy-3-methylbut-2-enyl-diphosphate synthase (ferredoxin) (EC 1.17.7.1). Genes: ispG (HUN01_27390, A0A7D7LHT7)
  (2E)-4-hydroxy-3-methylbut-2-enyl diphosphate + 2 oxidized [2Fe-2S]-[ferredoxin] + H2O = 2-C-methyl-D-erythritol 2,4-cyclic diphosphate + 2 reduced [2Fe-2S]-[ferredoxin] + H(+) [RHEA:26119]
Step 6 of 6: 4-hydroxy-3-methylbut-2-enyl diphosphate reductase (EC 1.17.7.4). Genes: ispH (HUN01_28930, A0A7D7QN75)
  dimethylallyl diphosphate + 2 oxidized [2Fe-2S]-[ferredoxin] + H2O = (2E)-4-hydroxy-3-methylbut-2-enyl diphosphate + 2 reduced [2Fe-2S]-[ferredoxin] + 2 H(+) [RHEA:24825]
  isopentenyl diphosphate + 2 oxidized [2Fe-2S]-[ferredoxin] + H2O = (2E)-4-hydroxy-3-methylbut-2-enyl diphosphate + 2 reduced [2Fe-2S]-[ferredoxin] + 2 H(+) [RHEA:24488]

Pathway: isopentenyl diphosphate biosynthesis via DXP pathway (isoprenoid biosynthesis) in Nostoc edaphicum CCNP1411.
